GMP biosynthesis in Atopobium deltae

Class: Purine metabolism. Proteins placed by automatic annotation (unreviewed entries).

Sub-pathway: GMP from XMP (L-Gln route)
Step 1 of 1: GMP synthase (glutamine-hydrolyzing) (EC 6.3.5.2). Genes: guaA (HMPREF3192_00588, A0A133XVK3)
  XMP + L-glutamine + ATP + H2O = GMP + L-glutamate + AMP + diphosphate + 2 H(+) [RHEA:11680]
